A KEGG organism pathway
Organism: Carnobacterium divergens (Prokaryotes > Bacteria > Bacilli > Carnobacterium)
Genes are placed on KEGG's reference pathway by orthology. The organism may not use every step.

Reaction sequence 1:
1. D-Fructose 6-phosphate => D-Glucosamine 6-phosphate. L-Glutamine + D-Fructose 6-phosphate <=> L-Glutamate + D-Glucosamine 6-phosphate (R00768, EC 2.6.1.16). Catalysed by glutamine---fructose-6-phosphate transaminase (isomerizing): BFC22_03370.
2. D-Glucosamine 6-phosphate <=> alpha-D-Glucosamine 1-phosphate. alpha-D-Glucosamine 1-phosphate <=> D-Glucosamine 6-phosphate (R02060, EC 5.4.2.10). Catalysed by phosphoglucosamine mutase: BFC22_03365.
3. alpha-D-Glucosamine 1-phosphate => N-Acetyl-alpha-D-glucosamine 1-phosphate. Acetyl-CoA + alpha-D-Glucosamine 1-phosphate <=> CoA + N-Acetyl-alpha-D-glucosamine 1-phosphate (R05332, EC 2.3.1.157). Catalysed by bifunctional UDP-N-acetylglucosamine pyrophosphorylase / glucosamine-1-phosphate N-acetyltransferase: BFC22_12640.
4. N-Acetyl-alpha-D-glucosamine 1-phosphate => UDP-N-acetyl-alpha-D-glucosamine. UTP + N-Acetyl-alpha-D-glucosamine 1-phosphate <=> Diphosphate + UDP-N-acetyl-alpha-D-glucosamine (R00416, EC 2.7.7.23). Catalysed by bifunctional UDP-N-acetylglucosamine pyrophosphorylase / glucosamine-1-phosphate N-acetyltransferase: BFC22_12640.
5. UDP-N-acetyl-alpha-D-glucosamine => UDP-N-acetyl-3-(1-carboxyvinyl)-D-glucosamine. Phosphoenolpyruvate + UDP-N-acetyl-alpha-D-glucosamine <=> UDP-N-acetyl-3-(1-carboxyvinyl)-D-glucosamine + Orthophosphate (R00660, EC 2.5.1.7). Catalysed by UDP-N-acetylglucosamine 1-carboxyvinyltransferase: BFC22_03175, BFC22_04440.
6. UDP-N-acetyl-3-(1-carboxyvinyl)-D-glucosamine => UDP-N-acetylmuramate. UDP-N-acetylmuramate + NAD+ <=> UDP-N-acetyl-3-(1-carboxyvinyl)-D-glucosamine + NADH + H+ (R03191, EC 1.3.1.98). Catalysed by UDP-N-acetylmuramate dehydrogenase: BFC22_11945. Alternatively: UDP-N-acetylmuramate + NADP+ <=> UDP-N-acetyl-3-(1-carboxyvinyl)-D-glucosamine + NADPH + H+ (R03192, EC 1.3.1.98). Catalysed by UDP-N-acetylmuramate dehydrogenase: BFC22_11945.

Reaction sequence 2:
1. alpha-D-Glucose => alpha-D-Glucose 6-phosphate. ATP + alpha-D-Glucose <=> ADP + alpha-D-Glucose 6-phosphate (R01786, EC 2.7.1.2). Catalysed by glucokinase: BFC22_09190.
2. alpha-D-Glucose 6-phosphate <=> D-Glucose 1-phosphate. D-Glucose 1-phosphate <=> alpha-D-Glucose 6-phosphate (R00959, EC 5.4.2.2). Catalysed by phosphoglucomutase: BFC22_03780.
3. D-Glucose 1-phosphate <=> UDP-glucose. UTP + D-Glucose 1-phosphate <=> Diphosphate + UDP-glucose (R00289, EC 2.7.7.9). Catalysed by UTP--glucose-1-phosphate uridylyltransferase: BFC22_03760, BFC22_09745.

Further reactions:
- D-Fructose 6-phosphate <=> D-Mannose 6-phosphate. D-Mannose 6-phosphate <=> D-Fructose 6-phosphate (R00772, EC 5.3.1.8). Catalysed by mannose-6-phosphate isomerase: BFC22_04290.
- UDP-glucose <=> UDP-alpha-D-galactose (R00291, EC 5.1.3.2). Catalysed by UDP-glucose 4-epimerase: BFC22_03380.
- D-Glucosamine 6-phosphate => D-Fructose 6-phosphate. D-Glucosamine 6-phosphate + H2O <=> D-Fructose 6-phosphate + Ammonia (R00765, EC 3.5.99.6). Catalysed by glucosamine-6-phosphate deaminase: BFC22_03580.
- UDP-N-acetyl-alpha-D-glucosamine <=> UDP-N-acetyl-D-mannosamine (R00420, EC 5.1.3.14). Catalysed by UDP-N-acetylglucosamine 2-epimerase (non-hydrolysing): BFC22_05015.
- Chitin => N-Acetyl-D-glucosamine. Chitin + H2O <=> N-Acetyl-D-glucosamine + Chitin (R01206, EC 3.2.1.14). Catalysed by chitinase: BFC22_02040, BFC22_12290.
- N-Acetyl-D-glucosamine 6-phosphate => D-Glucosamine 6-phosphate. N-Acetyl-D-glucosamine 6-phosphate + H2O <=> D-Glucosamine 6-phosphate + Acetate (R02059, EC 3.5.1.25). Catalysed by N-acetylglucosamine-6-phosphate deacetylase: BFC22_03575, BFC22_07660.
- N-Acetyl-D-glucosamine => N-Acetyl-D-glucosamine 6-phosphate. Protein N(pi)-phospho-L-histidine + N-Acetyl-D-glucosamine <=> Protein histidine + N-Acetyl-D-glucosamine 6-phosphate (R05199, EC 2.7.1.193). Catalysed by sugar PTS system EIIA component: BFC22_01385, BFC22_10820; N-acetylglucosamine PTS system EIICBA or EIICB component: BFC22_01400, BFC22_10215.
- Chitin => Chitobiose. Chitin + H2O <=> Chitobiose + Chitin (R02334, EC 3.2.1.14). Catalysed by chitinase: BFC22_02040, BFC22_12290.
- Chitobiose => N-Acetyl-D-glucosamine. Chitobiose + H2O <=> 2 N-Acetyl-D-glucosamine (R00022, EC 3.2.1.52). Catalysed by hexosaminidase: BFC22_07995.
- N-Acetylmuramic acid 6-phosphate <=> N-Acetyl-D-glucosamine 6-phosphate. (R)-Lactate + N-Acetyl-D-glucosamine 6-phosphate <=> N-Acetylmuramic acid 6-phosphate + H2O (R08555, EC 4.2.1.126). Catalysed by N-acetylmuramic acid 6-phosphate etherase: BFC22_10850.
- N-Acetylmuramate => N-Acetylmuramic acid 6-phosphate. N-Acetylmuramate + Protein N(pi)-phospho-L-histidine <=> N-Acetylmuramic acid 6-phosphate + Protein histidine (R08559, EC 2.7.1.192). Catalysed by sugar PTS system EIIA component: BFC22_01385, BFC22_10820.
- alpha-D-Glucose 6-phosphate <=> beta-D-Fructose 6-phosphate (R02740, EC 5.3.1.9). Catalysed by glucose-6-phosphate isomerase: pgi (BFC22_10470).
- alpha-D-Glucose 6-phosphate <=> D-Fructose 6-phosphate (R13199, EC 5.3.1.9). Catalysed by glucose-6-phosphate isomerase: pgi.
- D-Glucose 1-phosphate => dTDP-glucose. dTTP + D-Glucose 1-phosphate <=> Diphosphate + dTDP-glucose (R02328, EC 2.7.7.24). Catalysed by glucose-1-phosphate thymidylyltransferase: BFC22_03490.
- D-Mannose => D-Mannose 6-phosphate. Protein N(pi)-phospho-L-histidine + D-Mannose <=> Protein histidine + D-Mannose 6-phosphate (R02630, EC 2.7.1.191). Catalysed by mannose PTS system EIIAB component: BFC22_01545, BFC22_01550; mannose PTS system EIIC component: BFC22_01555; mannose PTS system EIID component: BFC22_01560.
- D-Fructose => D-Fructose 6-phosphate. ATP + D-Fructose <=> ADP + D-Fructose 6-phosphate (R00760, EC 2.7.1.4). Catalysed by fructokinase: BFC22_10490.
- D-Glucose => alpha-D-Glucose 6-phosphate. Protein N(pi)-phospho-L-histidine + D-Glucose <=> Protein histidine + alpha-D-Glucose 6-phosphate (R02738, EC 2.7.1.199). Catalysed by sugar PTS system EIIA component: BFC22_01385, BFC22_10820.

This pathway is Amino sugar and nucleotide sugar metabolism - Carnobacterium divergens.
KEGG pathway cdj00520
Class: Metabolism > Glycan biosynthesis and metabolism

Modules complete in this genome:
- UDP-Glc biosynthesis, Glc => UDP-Glc (M00549)
- UDP-GlcNAc biosynthesis, prokaryotes, Fru-6P => UDP-GlcNAc (M00909)
- UDP-MurNAc biosynthesis, Fru-6P => UDP-MurNAc (M00995)
